Organism: Acer truncatum
Source: MapMan bin assignment (PLAZA 5.0)

Genes assigned to this bin (1):
- Atru.chr12.1182

MapMan bin: Protein biosynthesis > ribosome biogenesis > rRNA biosynthesis > post-transcriptional rRNA modification > methylation > C/D small nucleolar ribonucleoprotein (snoRNP) rRNA methylation complex > auxiliary assembly component NUFIP
Identifier: 17.1.1.2.1.5.5
Parent bin: Protein biosynthesis > ribosome biogenesis > rRNA biosynthesis > post-transcriptional rRNA modification > methylation > C/D small nucleolar ribonucleoprotein (snoRNP) rRNA methylation complex
